A KEGG organism pathway
Organism: Pseudomonas wenzhouensis (Prokaryotes > Bacteria > other Gammaproteobacteria > Pseudomonas)
Genes are placed on KEGG's reference pathway by orthology. The organism may not use every step.

Reaction sequence 1:
(1) GTP => 2,5-Diamino-6-(5-phospho-D-ribosylamino)pyrimidin-4(3H)-one. GTP + 4 H2O <=> Formate + 2,5-Diamino-6-(5-phospho-D-ribosylamino)pyrimidin-4(3H)-one + 2 Orthophosphate (R00425, EC 3.5.4.25). Catalysed by GTP cyclohydrolase II: ribA (J7655_17985); 3,4-dihydroxy 2-butanone 4-phosphate synthase / GTP cyclohydrolase II: ribB (J7655_18020).
(2) 2,5-Diamino-6-(5-phospho-D-ribosylamino)pyrimidin-4(3H)-one => 5-Amino-6-(5'-phosphoribosylamino)uracil. 2,5-Diamino-6-(5-phospho-D-ribosylamino)pyrimidin-4(3H)-one + H2O <=> 5-Amino-6-(5'-phosphoribosylamino)uracil + Ammonia (R03459, EC 3.5.4.26). Catalysed by diaminohydroxyphosphoribosylaminopyrimidine deaminase / 5-amino-6-(5-phosphoribosylamino)uracil reductase: ribD (J7655_18030).
(3) 5-Amino-6-(5'-phosphoribosylamino)uracil => 5-Amino-6-(5'-phospho-D-ribitylamino)uracil. 5-Amino-6-(5'-phospho-D-ribitylamino)uracil + NADP+ <=> 5-Amino-6-(5'-phosphoribosylamino)uracil + NADPH + H+ (R03458, EC 1.1.1.193). Catalysed by diaminohydroxyphosphoribosylaminopyrimidine deaminase / 5-amino-6-(5-phosphoribosylamino)uracil reductase: ribD.
(4) 5-Amino-6-(5'-phospho-D-ribitylamino)uracil => 5-Amino-6-(1-D-ribitylamino)uracil. 5-Amino-6-(5'-phospho-D-ribitylamino)uracil + H2O <=> 5-Amino-6-(1-D-ribitylamino)uracil + Orthophosphate (R07280, EC 3.1.3.104). Catalysed by FMN hydrolase / 5-amino-6-(5-phospho-D-ribitylamino)uracil phosphatase: J7655_01620.
(5) New starting compound: D-Ribulose 5-phosphate => L-3,4-Dihydroxybutan-2-one 4-phosphate. D-Ribulose 5-phosphate <=> L-3,4-Dihydroxybutan-2-one 4-phosphate + Formate (R07281, EC 4.1.99.12). Catalysed by 3,4-dihydroxy 2-butanone 4-phosphate synthase / GTP cyclohydrolase II: ribB.
(6) 5-Amino-6-(1-D-ribitylamino)uracil + L-3,4-Dihydroxybutan-2-one 4-phosphate => 6,7-Dimethyl-8-(D-ribityl)lumazine. 5-Amino-6-(1-D-ribitylamino)uracil + L-3,4-Dihydroxybutan-2-one 4-phosphate <=> 6,7-Dimethyl-8-(D-ribityl)lumazine + 2 H2O + Orthophosphate (R04457, EC 2.5.1.78). Catalysed by 6,7-dimethyl-8-ribityllumazine synthase: ribE (J7655_18015).
(7) 6,7-Dimethyl-8-(D-ribityl)lumazine => Riboflavin. 2 6,7-Dimethyl-8-(D-ribityl)lumazine <=> Riboflavin + 5-Amino-6-(1-D-ribitylamino)uracil (R00066, EC 2.5.1.9). Catalysed by riboflavin synthase: J7655_18025.
(8) Riboflavin => FMN. ATP + Riboflavin <=> ADP + FMN (R00549, EC 2.7.1.26). Catalysed by riboflavin kinase / FMN adenylyltransferase: ribF (J7655_04495).
(9) FMN => FAD. ATP + FMN <=> Diphosphate + FAD (R00161, EC 2.7.7.2). Catalysed by riboflavin kinase / FMN adenylyltransferase: ribF.

Further reactions:
- FMN => Riboflavin. FMN + H2O <=> Riboflavin + Orthophosphate (R00548, EC 3.1.3.102). Catalysed by FMN hydrolase / 5-amino-6-(5-phospho-D-ribitylamino)uracil phosphatase: J7655_01620.
- Reduced FMN => Dimethylbenzimidazole. Reduced FMN + Oxygen <=> Dimethylbenzimidazole + D-Erythrose 4-phosphate + H2O (R09083, EC 1.13.11.79). Catalysed by 5,6-dimethylbenzimidazole synthase: bluB (J7655_12945).
- Dimethylallyl phosphate + Reduced FMN => Prenylated FMNH2. Dimethylallyl phosphate + Reduced FMN <=> Prenylated FMNH2 + Orthophosphate (R11225, EC 2.5.1.129). Catalysed by flavin prenyltransferase: ubiX (J7655_17695).
- FMN => Reduced FMN. Reduced FMN + NADP+ <=> FMN + NADPH + H+ (R05706, EC 1.5.1.38). Catalysed by FMN reductase: ssuE (J7655_20380).
- Dimethylallyl diphosphate => Dimethylallyl phosphate. Dimethylallyl diphosphate + H2O <=> Dimethylallyl phosphate + Orthophosphate (R12896, EC 3.6.1.-). Catalysed by ADP-ribose diphosphatase: J7655_03055.

The pathway described above: Riboflavin metabolism - Pseudomonas wenzhouensis
KEGG pathway pwz00740
Class: Metabolism > Metabolism of cofactors and vitamins

Modules complete in this genome:
- Riboflavin biosynthesis, plants and bacteria, GTP => riboflavin/FMN/FAD (M00125)
